UDP-alpha-D-xylose biosynthesis in Gloeophyllum trabeum ATCC 11539

Class: Nucleotide-sugar biosynthesis. Proteins placed by automatic annotation (unreviewed entries).

Sub-pathway: UDP-alpha-D-xylose from UDP-alpha-D-glucuronate
Step 1 of 1: UDP-glucuronate decarboxylase (EC 4.1.1.35). Genes: GLOTRDRAFT_109734 (S7S1B2)
  UDP-alpha-D-glucuronate + H(+) = UDP-alpha-D-xylose + CO2 [RHEA:23916]
